Organism: Labedaea rhizosphaerae. Proteins placed by automatic annotation (unreviewed entries).

Sub-pathway: (S)-allantoin from urate
Step 1 of 3: factor independent urate hydroxylase (EC 1.7.3.3). Genes: EV186_102927 (A0A4R6SHM7), EV186_1021455 (A0A4R6SJM1)
  urate + O2 + H2O = 5-hydroxyisourate + H2O2 [RHEA:21368]

Pathway: urate degradation (purine metabolism) in Labedaea rhizosphaerae.
